L-asparagine biosynthesis in Spermophilus dauricus

Class: Amino-acid biosynthesis. Proteins placed by automatic annotation (unreviewed entries).

Sub-pathway: L-asparagine from L-aspartate (L-Gln route)
Step 1 of 1: asparagine synthase (glutamine-hydrolyzing) (EC 6.3.5.4). Genes: ENSSDAG00000010301.1 (A0A8C9PPQ9)
  L-aspartate + L-glutamine + ATP + H2O = L-asparagine + L-glutamate + AMP + diphosphate + H(+) [RHEA:12228]
